Protein modification > phosphorylation > protein aspartate phosphatase superfamily > FCP phosphatase families > subcluster J phosphatase
Chara braunii, MapMan bin assignment (PLAZA 5.0)

Identifier: 18.4.26.1.8
Parent bin: Protein modification > phosphorylation > protein aspartate phosphatase superfamily > FCP phosphatase families

Genes assigned to this bin (2):
- CBR_g37944
- CBR_g37945
